One subsystem of 16bestgem Dictyota dichotoma MALE, a genome-scale metabolic model of Dictyota dichotoma: 4 reactions and 9 genes.

1. GLDHase
   L-galactono-1,4-lactone + 2 an oxidized c-type cytochrome => L-ascorbate + 2 a reduced c-type cytochrome + 3 H+  (cytosol)
   Genes: (D_dichotoma_M_contig4_13116_1) or (D_dichotoma_M_contig83_19106_1) or (D_dichotoma_M_contig24_8188_1)

2. GDPmannose 3,5-epimerase
   GDP-α-D-mannose => GDP-β-L-galactose  (cytosol)
   Genes: (D_dichotoma_M_contig1443_3247_1) or (D_dichotoma_M_contig271_9370_1)

3. GDP-L-galactose phosphorylase
   GDP-β-L-galactose + phosphate => H+ + GDP + β-L-galactose 1-phosphate  (cytosol)
   Genes: D_dichotoma_M_contig4918_15129_1

4. RXNQT-4142
   β-L-galactose 1-phosphate + H2O => L-galactopyranose + phosphate  (cytosol)
   Genes: (D_dichotoma_M_contig132_2457_1 and D_dichotoma_M_contig880_19569_1) or (D_dichotoma_M_contig2135_7036_1)

Subsystem: L-ascorbate biosynthesis I (L-galactose pathway)